Adenosylcobalamin biosynthesis in Caldanaerovirga acetigignens

Class: Cofactor biosynthesis. Proteins placed by automatic annotation (unreviewed entries).

Sub-pathway: cob(II)yrinate a,c-diamide from sirohydrochlorin (anaerobic route)
Step 6 of 10: cobalt-precorrin-5B (C(1))-methyltransferase (EC 2.1.1.195). Genes: cbiD (SAMN05660826_01064, A0A1M7IWH8)
  Co-precorrin-5B + S-adenosyl-L-methionine = Co-precorrin-6A + S-adenosyl-L-homocysteine [RHEA:26285]
Step 10 of 10: cobyrinate a,c-diamide synthase (glutamine-hydrolyzing) (EC 6.3.5.11). Genes: cbiA (SAMN05660826_01067, A0A1M7IWR4)
  cob(II)yrinate + 2 L-glutamine + 2 ATP + 2 H2O = cob(II)yrinate a,c diamide + 2 L-glutamate + 2 ADP + 2 phosphate + 2 H(+) [RHEA:26289]

Sub-pathway: adenosylcobalamin from cob(II)yrinate a,c-diamide
Step 5 of 7: adenosylcobinamide-phosphate guanylyltransferase (EC 2.7.7.62); adenosylcobinamide kinase (EC 2.7.1.156). Genes: SAMN05660826_02109 (A0A1M7M0R7)
  adenosylcob(III)inamide phosphate + GTP + H(+) = adenosylcob(III)inamide-GDP + diphosphate [RHEA:22712]
  adenosylcob(III)inamide + ATP = adenosylcob(III)inamide phosphate + ADP + H(+) [RHEA:15769]
  adenosylcob(III)inamide + GTP = adenosylcob(III)inamide phosphate + GDP + H(+) [RHEA:15765]
Step 7 of 7: adenosylcobinamide-GDP ribazoletransferase (EC 2.7.8.26). Genes: cobS (SAMN05660826_02113, A0A1M7LZX1)
  alpha-ribazole 5'-phosphate + adenosylcob(III)inamide-GDP = adenosylcob(III)alamin 5'-phosphate + GMP + H(+) [RHEA:23560]
  alpha-ribazole + adenosylcob(III)inamide-GDP = adenosylcob(III)alamin + GMP + H(+) [RHEA:16049]

Not placed at a step:
Member: threonine-phosphate decarboxylase (EC 4.1.1.81). Genes: SAMN05660826_02111 (A0A1M7M0U6)
  O-phospho-L-threonine + H(+) = (R)-1-aminopropan-2-yl phosphate + CO2 [RHEA:11492]
Other members. Genes: cobQ (SAMN05660826_00994, A0A1M7IQG0), SAMN05660826_01057 (A0A1M7IVW6), SAMN05660826_01058 (A0A1M7IW33), SAMN05660826_01062 (A0A1M7IWB5), SAMN05660826_01065 (A0A1M7IWE4), SAMN05660826_01063 (A0A1M7IWE5), SAMN05660826_01060 (A0A1M7IWF6), SAMN05660826_01061 (A0A1M7IWG2), cbiM (SAMN05660826_01071, A0A1M7IX30), cobD (SAMN05660826_02112, A0A1M7LZI6)
